Organism: Pisum sativum
Source: MapMan bin assignment (PLAZA 5.0)

Genes assigned to this bin (2):
- Psat1g173120
- Psat3g101800

MapMan bin: Photosynthesis > photorespiration > phosphoglycolate phosphatase
Identifier: 1.3.1
Parent bin: Photosynthesis > photorespiration
